5-methoxycarbonylmethyl-2-thiouridine-tRNA biosynthesis in Cylindrobasidium torrendii FP15055 ss-10

Class: tRNA modification. Proteins placed by automatic annotation (unreviewed entries).

Member: tRNA carboxymethyluridine synthase (EC 2.3.1.311). Genes: CYLTODRAFT_487542 (A0A0D7BKN4)
  uridine(34) in tRNA + acetyl-CoA + S-adenosyl-L-methionine + H2O = 5-(carboxymethyl)uridine(34) in tRNA + 5'-deoxyadenosine + L-methionine + CoA + 2 H(+) [RHEA:61020]
Other members. Genes: UBA4 (CYLTODRAFT_426032, A0A0D7AYV6), CYLTODRAFT_493741 (A0A0D7AZ41), URM1 (CYLTODRAFT_436707, A0A0D7BET9), CYLTODRAFT_420361 (A0A0D7BJJ9), NCS2 (CYLTODRAFT_345669, A0A0D7BM21), NCS6 (CYLTODRAFT_418488, A0A0D7BMU0), CYLTODRAFT_417274 (A0A0D7BRY9), CYLTODRAFT_449537 (A0A0D7BT73), CYLTODRAFT_428276 (A0A0D7BTI7)
